L-histidine biosynthesis in Photobacterium galatheae

Class: Amino-acid biosynthesis. Proteins placed by automatic annotation (unreviewed entries).

Sub-pathway: L-histidine from 5-phospho-alpha-D-ribose 1-diphosphate
Step 7 of 9: histidinol-phosphate transaminase (EC 2.6.1.9). Genes: hisC (EA58_13450, A0A066RL44)
  L-histidinol phosphate + 2-oxoglutarate = 3-(imidazol-4-yl)-2-oxopropyl phosphate + L-glutamate [RHEA:23744]
